ATP-dependent chromatin remodeling - Rhopalosiphum maidis (corn leaf aphid)
KEGG pathway rmd03082
Organism: Rhopalosiphum maidis (corn leaf aphid) (Eukaryotes > Animals > Insects > other Insecta)
Projected from a reference pathway through KEGG orthologs, so not all of it need apply to this organism.
Class: Genetic Information Processing > Chromosome

[Genes]
  Iswi (113561122): chromatin-remodeling complex ATPase chain Iswi isoform X1 [K11654; EC 5.6.2.-]
  113561280: bromodomain adjacent to zinc finger domain protein 1A-like isoform X1 [K11655]
  Chrac-16 (113557400): chromatin accessibility complex protein 1 [K11656]
  Chrac-14 (113559237): DNA polymerase epsilon subunit 3 [K02326; EC 2.7.7.7]
  113551949: remodeling and spacing factor 1 [K11657]
  113554669: nucleosome-remodeling factor subunit NURF301-like isoform X1 [K11728]
  Caf1-55 (113551446): histone-binding protein RBBP4 [K10752]
  113554870: chromatin complexes subunit BAP18 [K23406]
  Nurf-38 (113560668): inorganic pyrophosphatase [K11726; EC 3.6.1.1]
  113555999: bromodomain-containing protein 4-like isoform X1 [K25830]
  Mi-2 (113559158): chromodomain-helicase-DNA-binding protein Mi-2 homolog isoform X1 [K11643; EC 5.6.2.-]
  113560246: histone deacetylase Rpd3-like isoform X1 [K06067; EC 3.5.1.98]
  HDAC1 (113550565): histone deacetylase Rpd3 [K06067; EC 3.5.1.98]
  113550358: histone deacetylase Rpd3-like [K06067; EC 3.5.1.98]
  113559602: histone deacetylase Rpd3-like isoform X1 [K06067; EC 3.5.1.98]
  113555486: histone deacetylase Rpd3-like [K06067; EC 3.5.1.98]
  113547844: histone deacetylase Rpd3-like [K06067; EC 3.5.1.98]
  113559353: histone deacetylase Rpd3-like [K06067; EC 3.5.1.98]
  113559772: histone deacetylase Rpd3-like isoform X1 [K06067; EC 3.5.1.98]
  113559773: LOW QUALITY PROTEIN: histone deacetylase Rpd3-like [K06067; EC 3.5.1.98]
  MBD-like (113548694): methyl-CpG-binding domain protein 2 [K11590]
  MTA1-like (113558721): filaggrin [K11660]
  simj (113561195): transcriptional repressor p66-alpha isoform X1 [K23194]
  brm (113554927): ATP-dependent helicase brm [K11647; EC 5.6.2.-]
  Snr1 (113554187): SWI/SNF-related matrix-associated actin-dependent regulator of chromatin subfamily B member 1-A isoform X1 [K11648]
  mor (113553708): SWI/SNF complex subunit SMARCC2 isoform X1 [K11649]
  Bap60 (113557340): brahma-associated protein of 60 kDa [K11650]
  Bap111 (113550616): proline-rich protein 36 isoform X1 [K11651]
  113548295: actin-5C [K05692]
  113552152: actin-like protein 6B [K11652]
  BCL7-like (113561273): B-cell CLL/lymphoma 7 protein family member A [K25605]
  113555171: trithorax group protein osa-like isoform X1 [K11653]
  d4 (113555566): zinc finger protein neuro-d4 isoform X1 [K13196]
  Bap170 (113551393): AT-rich interactive domain-containing protein 2 isoform X1 [K11765]
  polybromo (113551460): protein polybromo-1 isoform X1 [K11757]
  Brd7-9 (113552497): bromodomain-containing protein 7 [K11723]
  Ino80 (113553042): chromatin-remodeling ATPase INO80 [K11665; EC 5.6.2.-]
  113550725: INO80 complex subunit B [K11666]
  113560451: INO80 complex subunit C [K11667]
  113554169: INO80 complex subunit D-like [K11668]
  113552328: INO80 complex subunit E isoform X1 [K11669]
  113556959: uncharacterized protein LOC113556959 [K11671]
  Rcd5 (113553161): microspherule protein 1 [K11674]
  Uch-L5 (113553975): ubiquitin carboxyl-terminal hydrolase isozyme L5 isoform X1 [K05610; EC 3.4.19.12]
  pont (113551540): ruvB-like helicase 1 [K04499; EC 5.6.2.4]
  rept (113553985): ruvB-like 2 [K11338; EC 5.6.2.3]
  Arp5 (113561108): actin-related protein 5 [K11672]
  Arp8 (113547745): actin-related protein 8 [K11673]
  113556867: transcriptional repressor protein YY1-like isoform X1 [K09201]
  113551374: non-histone protein 10 [K11680]
  dom (113547986): helicase domino [K11661; EC 5.6.2.-]
  DMAP1 (113560935): DNA methyltransferase 1-associated protein 1 [K11324]
  113553931: YEATS domain-containing protein 2-like [K11341]
  Gas41 (113548538): YEATS domain-containing protein 4 [K11341]
  YL-1 (113548554): vacuolar protein sorting-associated protein 72 homolog [K11664]
  113554756: histone H2A-like [K11251]
  113550934: histone H2A-like [K11251]
  His2Av (113553010): histone H2A.V [K11251]
  113551086: histone H2A-like [K11251]
  113551087: histone H2A-like [K11251]
  113551088: histone H2A-like [K11251]
  113551098: histone H2A-like [K11251]
  114253651: histone H2A-like [K11251]
  113554619: histone H2A-like [K11251]
  113554620: histone H2A-like [K11251]
  113554144: histone H2A-like [K11251]
  113554145: histone H2A-like [K11251]
  113551185: histone H2A-like [K11251]
  113551209: histone H2A [K11251]
  113551210: histone H2A-like [K11251]
  113552807: histone H2A-like [K11251]
  113552808: histone H2A-like [K11251]
  113552809: histone H2A-like [K11251]
  113555100: histone H2A-like [K11251]
  113555101: histone H2A-like [K11251]
  113551035: histone H2A [K11251]
  113553159: histone H2A-like [K11251]
  113555311: histone H2A-like [K11251]
  Arp6 (113552489): actin-related protein 6 [K11662]
  113548654: zinc finger HIT domain-containing protein 1 [K11663]
  113556708: transformation/transcription domain-associated protein-like isoform X1 [K08874]
  113554919: LOW QUALITY PROTEIN: transformation/transcription domain-associated protein-like [K08874]
  MrgBP (113553416): uncharacterized protein LOC113553416 [K11343]
  113559625: inhibitor of growth protein 3-like [K11319]
  113548335: inhibitor of growth protein 3-like [K11319]
  113560313: enhancer of polycomb homolog 1-like isoform X1 [K11322]
  Eaf6 (113560761): chromatin modification-related protein MEAF6 [K11344]
  Tip60 (113556748): histone acetyltransferase Tip60 [K11304; EC 2.3.1.48]
